Biotin metabolism in Ureibacillus thermosphaericus str Thermo BF
Subsystem of AGORA2 Ureibacillus thermosphaericus str Thermo BF, a genome-scale metabolic model of Ureibacillus thermosphaericus str Thermo BF, version 2.01. It holds 6 reactions and 8 genes.

- L-alanine + H+ + Pimeloyl-CoA ⇌ 8-Amino-7-oxononanoate + CO2 + CoA in the cytosol. 8-amino-7-oxononanoate synthase (EC 2.3.1.47), no gene assigned.
- 8-Amino-7-oxononanoate + S-Adenosyl-L-methionine ⇌ S-Adenosyl-4-methylthio-2-oxobutanoate + 7,8-Diaminononanoate in the cytosol. adenosylmethionine-8-amino-7-oxononanoate transaminase (EC 2.6.1.62), encoded by 1160707.3.1807.peg or 1160707.3.1973.peg or 1160707.3.2230.peg.
- ATP + CO2 + 7,8-Diaminononanoate → ADP + Dethiobiotin + 3 H+ + phosphate in the cytosol. dethiobiotin synthase (EC 6.3.3.3), encoded by 1160707.3.1808.peg.
- S-Adenosyl-L-methionine + Dethiobiotin + Sulfur → Biotin + 5-Deoxyadenosine + H+ + L-methionine in the cytosol. Biotin synthase (EC 2.8.1.6), encoded by 1160707.3.1805.peg.
- Biotinyl-5-AMP + Diphosphate → ATP + Biotin + H+ in the cytosol. biotin-[acetyl-CoA-carboxylase] ligase, irreversible (EC 6.2.1.11, 6.3.4.9, 6.3.4.10, 6.3.4.11, 6.3.4.15), encoded by g.24961.CDS.264.
- Holocarboxylase (biotin covalent bound to Lys residue of apoC) + ATP + Bicarbonate → ADP + Carboxybiotin-carboxyl-carrier protein + H+ + phosphate in the cytosol. biotin-carboxyl-carrier-protein:carbon-dioxide ligase (ADP-forming), encoded by g.24961.CDS.264 and g.24961.CDS.26 and g.24961.CDS.264 and g.24961.CDS.586.

Genes: 1160707.3.1807.peg, 1160707.3.1973.peg, 1160707.3.2230.peg, g.24961.CDS.264, g.24961.CDS.26, g.24961.CDS.586, 1160707.3.1805.peg, 1160707.3.1808.peg